Organism: Eubacterium hominis NSJ-61, genome GCA_014337235.1 (Erysipelotrichia); 1 of 2 orthologous groups of one pathway present.

- AdhE, Succinate-semialdehyde dehydrogenase (COG1012; EC 1.2.1.16): H9Q80_13880 (QNM11339.1, 456 aa)
  (1) succinate semialdehyde + NADP(+) + H2O = succinate + NADPH + 2 H(+). (2) succinate semialdehyde + NAD(+) + H2O = succinate + NADH + 2 H(+)
Not found in this genome: PutA (COG0506)

Pathway or system: Proline degradation.
